# Alanine, aspartate and glutamate metabolism - Kwoniella pini
KEGG pathway kpin00250
Organism: Kwoniella pini (Eukaryotes > Fungi > Basidiomycetes > Tremellomycetes)
Projected from a reference pathway through KEGG orthologs, so not all of it need apply to this organism.
Class: Metabolism > Amino acid metabolism

GABA (gamma-Aminobutyrate) shunt (module M00027, complete in this genome)
Step 1: L-Glutamate => 4-Aminobutanoate. L-Glutamate <=> 4-Aminobutanoate + CO2 (R00261, EC 4.1.1.15). Catalysed by glutamate decarboxylase: I206_101015 (30168680).
Step 2: 4-Aminobutanoate <=> Succinate semialdehyde. 4-Aminobutanoate + 2-Oxoglutarate <=> Succinate semialdehyde + L-Glutamate (R01648, EC 2.6.1.19). Catalysed by 4-aminobutyrate aminotransferase: I206_100341 (30169353), I206_101713 (30174689); 4-aminobutyrate aminotransferase / (S)-3-amino-2-methylpropionate transaminase: I206_107508 (30174205).
Step 3: Succinate semialdehyde => Succinate. Succinate semialdehyde + NAD+ + H2O <=> Succinate + NADH + H+ (R00713, EC 1.2.1.16). Catalysed by succinate-semialdehyde dehydrogenase / glutarate-semialdehyde dehydrogenase: I206_101710 (30174692), I206_101590 (30174809). Alternatively: Succinate semialdehyde + NADP+ + H2O <=> Succinate + NADPH + H+ (R00714, EC 1.2.1.16, 1.2.1.79). Catalysed by succinate-semialdehyde dehydrogenase / glutarate-semialdehyde dehydrogenase: I206_101710, I206_101590.

Further reactions
L-Glutamate <=> Ammonia + 2-Oxoglutarate. L-Glutamate + NAD+ + H2O <=> 2-Oxoglutarate + Ammonia + NADH + H+ (R00243, EC 1.4.1.2). Catalysed by glutamate dehydrogenase: I206_101727 (30174675).
L-Glutamine + 2-Oxoglutarate => L-Glutamate. 2 L-Glutamate + NAD+ <=> L-Glutamine + 2-Oxoglutarate + NADH + H+ (R00093, EC 1.4.1.14). Catalysed by glutamate synthase (NADH): I206_102045 (30175231).
L-Glutamate <=> Ammonia + 2-Oxoglutarate. L-Glutamate + NADP+ + H2O <=> 2-Oxoglutarate + Ammonia + NADPH + H+ (R00248, EC 1.4.1.4). Catalysed by glutamate dehydrogenase (NADP+): I206_102590 (30171312).
L-Glutamate => L-Glutamine. ATP + L-Glutamate + Ammonia <=> ADP + Orthophosphate + L-Glutamine (R00253, EC 6.3.1.2). Catalysed by glutamine synthetase: I206_101176 (30168518), I206_106421 (30175594).
L-Glutamine => Ammonia + L-Glutamate. L-Glutamine + H2O <=> L-Glutamate + Ammonia (R00256, EC 6.3.5.5). Catalysed by carbamoyl-phosphate synthase large subunit: I206_100082 (30169615); carbamoyl-phosphate synthase small subunit: I206_101627 (30174772); carbamoyl-phosphate synthase / aspartate carbamoyltransferase: I206_105664 (30171803).
L-Glutamine => Carbamoyl phosphate. 2 ATP + L-Glutamine + HCO3- + H2O <=> 2 ADP + Orthophosphate + L-Glutamate + Carbamoyl phosphate (R00575, EC 6.3.5.5). Catalysed by carbamoyl-phosphate synthase large subunit: I206_100082; carbamoyl-phosphate synthase small subunit: I206_101627; carbamoyl-phosphate synthase / aspartate carbamoyltransferase: I206_105664.
2-Oxoglutaramate => 2-Oxoglutarate. 2-Oxoglutaramate + H2O <=> 2-Oxoglutarate + Ammonia (R00269, EC 3.5.1.3). Catalysed by omega-amidase: I206_102358 (30171074), I206_101326 (30175075).
L-Glutamine => D-Glucosamine 6-phosphate. L-Glutamine + D-Fructose 6-phosphate <=> L-Glutamate + D-Glucosamine 6-phosphate (R00768, EC 2.6.1.16). Catalysed by glutamine---fructose-6-phosphate transaminase (isomerizing): I206_104688 (30170595).
L-Glutamine => 5-Phosphoribosylamine. 5-Phosphoribosylamine + Diphosphate + L-Glutamate <=> L-Glutamine + 5-Phospho-alpha-D-ribose 1-diphosphate + H2O (R01072, EC 2.4.2.14). Catalysed by amidophosphoribosyltransferase: I206_100322 (30169372).
(S)-1-Pyrroline-5-carboxylate <=> L-Glutamate. (S)-1-Pyrroline-5-carboxylate + NAD+ + 2 H2O <=> L-Glutamate + NADH + H+ (R00707, EC 1.2.1.88). Catalysed by 1-pyrroline-5-carboxylate dehydrogenase: I206_102783 (30171507).
(S)-1-Pyrroline-5-carboxylate <=> L-Glutamate. (S)-1-Pyrroline-5-carboxylate + NADP+ + 2 H2O <=> L-Glutamate + NADPH + H+ (R00708, EC 1.2.1.88). Catalysed by 1-pyrroline-5-carboxylate dehydrogenase: I206_102783.
L-Alanine <=> Pyruvate. L-Alanine + 2-Oxoglutarate <=> Pyruvate + L-Glutamate (R00258, EC 2.6.1.2). Catalysed by alanine transaminase: I206_105247 (30172213).
L-Alanine => Pyruvate. L-Alanine + Glyoxylate <=> Pyruvate + Glycine (R00369, EC 2.6.1.44). Catalysed by alanine-glyoxylate transaminase / serine-glyoxylate transaminase / serine-pyruvate transaminase: I206_103861 (30176183).
2-Oxosuccinamate => Oxaloacetate. 2-Oxosuccinamate + H2O <=> Oxaloacetate + Ammonia (R00348, EC 3.5.1.3). Catalysed by omega-amidase: I206_102358, I206_101326.
L-Aspartate <=> Oxaloacetate. L-Aspartate + 2-Oxoglutarate <=> Oxaloacetate + L-Glutamate (R00355, EC 2.6.1.1). Catalysed by aspartate aminotransferase, cytoplasmic: I206_106307 (30175478); aspartate aminotransferase, mitochondrial: I206_106733 (30175748), I206_106720 (30175760).
L-Asparagine => L-Aspartate. L-Asparagine + H2O <=> L-Aspartate + Ammonia (R00485, EC 3.5.1.1). Catalysed by L-asparaginase: I206_100012 (30176196).
L-Aspartate <=> L-Asparagine. ATP + L-Aspartate + L-Glutamine + H2O <=> AMP + Diphosphate + L-Asparagine + L-Glutamate (R00578, EC 6.3.5.4). Catalysed by asparagine synthase (glutamine-hydrolysing): I206_102441 (30171159).
L-Aspartate => N6-(1,2-Dicarboxyethyl)-AMP. GTP + IMP + L-Aspartate <=> GDP + Orthophosphate + N6-(1,2-Dicarboxyethyl)-AMP (R01135, EC 6.3.4.4). Catalysed by adenylosuccinate synthase: I206_100325 (30169369).
N6-(1,2-Dicarboxyethyl)-AMP => Fumarate. N6-(1,2-Dicarboxyethyl)-AMP <=> Fumarate + AMP (R01083, EC 4.3.2.2). Catalysed by adenylosuccinate lyase: I206_107689 (30174392).
L-Aspartate => N-Carbamoyl-L-aspartate. Carbamoyl phosphate + L-Aspartate <=> Orthophosphate + N-Carbamoyl-L-aspartate (R01397, EC 2.1.3.2). Catalysed by carbamoyl-phosphate synthase / aspartate carbamoyltransferase: I206_105664.
L-Aspartate => N-(L-Arginino)succinate. ATP + L-Citrulline + L-Aspartate <=> AMP + Diphosphate + N-(L-Arginino)succinate (R01954, EC 6.3.4.5). Catalysed by argininosuccinate synthase: I206_101772 (30174625).
N-(L-Arginino)succinate => Fumarate. N-(L-Arginino)succinate <=> Fumarate + L-Arginine (R01086, EC 4.3.2.1). Catalysed by argininosuccinate lyase: I206_100372 (30169322).

Modules complete in this genome
GABA (gamma-Aminobutyrate) shunt (M00027)
